Organism: Halobacillus mangrovi. Proteins placed by automatic annotation (unreviewed entries).

Sub-pathway: CTP from cytidine
Step 1 of 3: uridine/cytidine kinase (EC 2.7.1.48). Genes: udk (HM131_09055, A0A1W6A0Y3)
  cytidine + ATP = CMP + ADP + H(+) [RHEA:24674]
  uridine + ATP = UMP + ADP + H(+) [RHEA:16825]

Pathway: CTP biosynthesis via salvage pathway (pyrimidine metabolism) in Halobacillus mangrovi.
